# Cobalamin transport and metabolism - Burkholderia contaminans
KEGG pathway bcon04980
Organism: Burkholderia contaminans (Prokaryotes > Bacteria > Betaproteobacteria > Burkholderia)
Derived from the reference map by orthology, which does not show that the pathway is active here.
Class: Organismal Systems > Digestive system

Interactions and regulation (reference wiring, genes placed by orthology)
  Key: -> activation, -| inhibition, => induced expression, =| repressed expression, --- binding, -+- dissociation, ..> indirect effect, -/- lost interaction, ... state change.
  NL30_12030 [MMAB] -> Cob(II)alamin (binding/association)

Genes
  NL30_12030: ATP--cobalamin adenosyltransferase [K00798; EC 2.5.1.17]
  NL30_27675: 5-methyltetrahydrofolate--homocysteine methyltransferase [K00548; EC 2.1.1.13]
  NL30_27680: methionine synthase [K00548; EC 2.1.1.13]
